Organism: Otus sunia. Proteins placed by automatic annotation (unreviewed entries).

Member: aldose 1-epimerase (EC 5.1.3.3). Genes: ENSOSUG00000015464.1 (A0A8C8BTK6)
  alpha-D-glucose = beta-D-glucose [RHEA:10264]
  alpha-D-galactose = beta-D-galactose [RHEA:28675]
Member: UDP-glucose--hexose-1-phosphate uridylyltransferase (EC 2.7.7.12). Genes: ENSOSUG00000010478.1 (A0A8C8BA63)
  alpha-D-galactose 1-phosphate + UDP-alpha-D-glucose = alpha-D-glucose 1-phosphate + UDP-alpha-D-galactose [RHEA:13989]
Member: UDP-glucose 4-epimerase (EC 5.1.3.2); UDP-N-acetylglucosamine 4-epimerase (EC 5.1.3.7). Genes: ENSOSUG00000004145.1 (A0A8C8E7F8)
  UDP-alpha-D-glucose = UDP-alpha-D-galactose [RHEA:22168]
  UDP-N-acetyl-alpha-D-glucosamine = UDP-N-acetyl-alpha-D-galactosamine [RHEA:20517]

Pathway: galactose metabolism (carbohydrate metabolism) in Otus sunia.
